Lipid IV(A) biosynthesis in Pseudodesulfovibrio cashew

Class: Glycolipid biosynthesis. Proteins placed by automatic annotation (unreviewed entries).

Sub-pathway: lipid IV(A) from (3R)-3-hydroxytetradecanoyl-[acyl-carrier-protein] and UDP-N-acetyl-alpha-D-glucosamine
Step 1 of 6: acyl-[acyl-carrier-protein]--UDP-N-acetylglucosamine O-acyltransferase (EC 2.3.1.129). Genes: lpxA (GM415_13240, A0A6I6JJB4)
  a (3R)-hydroxyacyl-[ACP] + UDP-N-acetyl-alpha-D-glucosamine = a UDP-3-O-[(3R)-3-hydroxyacyl]-N-acetyl-alpha-D-glucosamine + holo-[ACP] [RHEA:67812]
Step 2 of 6: UDP-3-O-acyl-N-acetylglucosamine deacetylase (EC 3.5.1.108). Genes: lpxC (GM415_12990, A0A6I6JL29)
  a UDP-3-O-[(3R)-3-hydroxyacyl]-N-acetyl-alpha-D-glucosamine + H2O = a UDP-3-O-[(3R)-3-hydroxyacyl]-alpha-D-glucosamine + acetate [RHEA:67816]
Step 6 of 6: tetraacyldisaccharide 4'-kinase (EC 2.7.1.130). Genes: lpxK (GM415_01135, A0A6I6JFL1)
  a lipid A disaccharide + ATP = a lipid IVA + ADP + H(+) [RHEA:67840]
